Lipoprotein biosynthesis (diacylglyceryl transfer) in Marinomonas posidonica IVIA-Po-181

Class: Protein modification. Proteins placed by automatic annotation (unreviewed entries).

Member: phosphatidylglycerol--prolipoprotein diacylglyceryl transferase (EC 2.5.1.145). Genes: lgt (Mar181_0624, F6D0F9)
  L-cysteinyl-[prolipoprotein] + a 1,2-diacyl-sn-glycero-3-phospho-(1'-sn-glycerol) = an S-1,2-diacyl-sn-glyceryl-L-cysteinyl-[prolipoprotein] + sn-glycerol 1-phosphate + H(+) [RHEA:56712]
